A KEGG organism pathway
Organism: Anoplophora glabripennis (Asian longhorned beetle) (Eukaryotes > Animals > Insects > Coleoptera)
Derived from the reference map by orthology, which does not show that the pathway is active here.

## Reaction sequence 1
1) Starch => D-Glucose 1-phosphate. Starch + Orthophosphate <=> Amylose + D-Glucose 1-phosphate (R02111, EC 2.4.1.1). Catalysed by glycogen phosphorylase: 108908625; glycogen debranching enzyme: 108914662.
2) D-Glucose 1-phosphate <=> D-Glucose 6-phosphate (R08639, EC 5.4.2.2). Catalysed by phosphoglucomutase: Pgm1 (108908552).

## Reaction sequence 2 (genes listed for only part of it)
1) D-Glucose 1-phosphate => UDP-glucose. UTP + D-Glucose 1-phosphate <=> Diphosphate + UDP-glucose (R00289, EC 2.7.7.9). Catalysed by UTP--glucose-1-phosphate uridylyltransferase: 108914349.
2) UDP-glucose => Amylose. UDP-glucose + Amylose <=> UDP + Amylose (R00292, EC 2.4.1.11). Catalysed by glycogen synthase: GlyS (108903340).
3) From the substrate of step 1: D-Glucose 1-phosphate => ADP-glucose. Reaction R00948. No gene is listed for this step.
4) ADP-glucose => Amylose. Reaction R02421. No gene is listed for this step.
5) Amylose <=> Starch (R02110, EC 2.4.1.18). Catalysed by 1,4-alpha-glucan branching enzyme: 108913208, 111692620.

## Further reactions
  D-Glucose => D-Glucose 6-phosphate. ATP + D-Glucose <=> ADP + D-Glucose 6-phosphate (R00299, EC 2.7.1.1). Catalysed by hexokinase: 108909796, 108916327.
  alpha,alpha-Trehalose => D-Glucose. alpha,alpha-Trehalose + H2O <=> 2 D-Glucose (R00010, EC 3.2.1.28). Catalysed by alpha,alpha-trehalase: 108905248, 108905249, 108905250, 108905251, 108905264, 108905265, 108910980.
  D-Glucose 6-phosphate <=> D-Fructose 6-phosphate (R00771, EC 5.3.1.9). Catalysed by glucose-6-phosphate isomerase: 108914588.
  UDP-glucose + D-Glucose 6-phosphate => alpha,alpha'-Trehalose 6-phosphate. UDP-glucose + alpha-D-Glucose 6-phosphate <=> UDP + alpha,alpha'-Trehalose 6-phosphate (R02737, EC 2.4.1.15). Catalysed by trehalose 6-phosphate synthase/phosphatase: Tps1 (108913587).
  alpha,alpha'-Trehalose 6-phosphate => alpha,alpha-Trehalose. alpha,alpha'-Trehalose 6-phosphate + H2O <=> alpha,alpha-Trehalose + Orthophosphate (R02778, EC 3.1.3.12). Catalysed by trehalose 6-phosphate synthase/phosphatase: Tps1.
  Starch <=> Dextrin + Maltose (R02112, EC 3.2.1.1). Catalysed by alpha-amylase: 108914611.
  Maltose => D-Glucose. Maltose + H2O <=> 2 D-Glucose (R00028, EC 3.2.1.20). Catalysed by alpha-glucosidase: 108911440, 108911441, 108911778, 108912106, 111691276; lysosomal alpha-glucosidase: 108907493, 108911591; neutral alpha-glucosidase C: 108906673.
  Maltodextrin => Maltose. Maltodextrin + H2O <=> Maltose (R11262, EC 3.2.1.1). Catalysed by alpha-amylase: 108914611.
  Sucrose => D-Glucose + D-Fructose. Sucrose + H2O <=> D-Fructose + D-Glucose (R00801, EC 3.2.1.20, 3.2.1.26). Catalysed by alpha-glucosidase: 108911440, 108911441, 108911778, 108912106, 111691276; beta-fructofuranosidase: 108905310, 108905323, 111691400, 111691591, 111691594, 111692680; lysosomal alpha-glucosidase: 108907493, 108911591; neutral alpha-glucosidase C: 108906673.
  D-Fructose => D-Fructose 6-phosphate. ATP + D-Fructose <=> ADP + D-Fructose 6-phosphate (R00760, EC 2.7.1.1). Catalysed by hexokinase: 108909796, 108916327.
  Sucrose 6-phosphate => D-Fructose + D-Glucose 6-phosphate. Sucrose 6-phosphate + H2O <=> D-Fructose + D-Glucose 6-phosphate (R03921, EC 3.2.1.26). Catalysed by beta-fructofuranosidase: 108905310, 108905323, 111691400, 111691591, 111691594, 111692680.

## Other genes on the map
  108905847: phosphoglucomutase-2 [K15779; EC 5.4.2.2, 5.4.2.7]

The pathway described above: Starch and sucrose metabolism - Anoplophora glabripennis (Asian longhorned beetle)
KEGG pathway agb00500
Class: Metabolism > Carbohydrate metabolism

## Modules complete in this genome
  Glycogen degradation, glycogen => glucose-6P (M00855)
